A KEGG organism pathway
Organism: Ochotona curzoniae (black-lipped pika) (Eukaryotes > Animals > Mammals > Lagomorpha)
Derived from the reference map by orthology, which does not show that the pathway is active here.

[Interactions and regulation (reference wiring, genes placed by orthology)]
- ATP6V1A group (ATP6V1A, ATP6V1B2, ATP6V1B1, ATP6V1C1, ATP6V1C2, ATP6V1D, ATP6V1E1, ATP6V1E2, ATP6V1F, ATP6V1G3, ATP6V1G2, ATP6V1G1, ATP6V0E1, ATP6V0E2, TCIRG1, ATP6V0A2, ATP6V0A4, ATP6V0D2, ATP6V1H, ATP6AP1, ATP6V0B, 121167593 [ATPeV1C], 121166807 [ATPeV1G], 121166577 [ATPeV0A], 121170445 [ATPeV0A], 121158001 [ATPeV0D], 121167691 [ATPeV0D], 121148223 [ATPeVS1]) activates H+ by phosphorylation.
- ERO1A activates PDIA4/121166788 [PDIA4].
- GNAS/121161676 [GNAS] activates ADCY3/ADCY9/121167840 [ADCY9].
- KCNQ1 activates Potassium cation by phosphorylation.
- KCNQ1 activates PRKACB/PRKACA/121169193 [PKA], SLC12A2 and ADCY3/ADCY9/121167840 [ADCY9] by phosphorylation via 3',5'-Cyclic AMP.
- PRKACB/PRKACA/121169193 [PKA] activates ADCY3/ADCY9/121167840 [ADCY9] by phosphorylation via 3',5'-Cyclic AMP.
- PRKACB/PRKACA/121169193 [PKA] activates CFTR by phosphorylation.
- CFTR activates Cl- by phosphorylation.
- SLC12A2 activates Potassium cation, Sodium cation and Cl- by phosphorylation.
- SLC12A2 activates PRKACB/PRKACA/121169193 [PKA] and ADCY3/ADCY9/121167840 [ADCY9] by phosphorylation via 3',5'-Cyclic AMP.
- PRKCA activates PLCG1/PLCG2 by phosphorylation via Diacylglycerol.
- PRKCA activates ACTG1/ACTB by phosphorylation.

[Genes]
- PLCG1 (121157332): (RefSeq) 1-phosphatidylinositol 4,5-bisphosphate phosphodiesterase gamma-1 isoform X1 [K01116; EC 3.1.4.11]
- ATP6V1H (121151277): V-type H+-transporting ATPase subunit H [K02144]
- ATP6V1A (121156676): V-type H+-transporting ATPase subunit A [K02145; EC 7.1.2.2]
- 121158001: V-type H+-transporting ATPase subunit d [K02146]
- ATP6V0D2 (121166224): V-type H+-transporting ATPase subunit d [K02146]
- 121167691: V-type H+-transporting ATPase subunit d [K02146]
- ATP6V1B2 (121150412): (RefSeq) V-type proton ATPase subunit B, brain isoform [K02147]
- ATP6V1B1 (121165318): (RefSeq) V-type proton ATPase subunit B, kidney isoform [K02147]
- ATP6V1C1 (121151332): V-type H+-transporting ATPase subunit C [K02148]
- ATP6V1C2 (121164684): V-type H+-transporting ATPase subunit C [K02148]
- 121167593: V-type H+-transporting ATPase subunit C [K02148]
- ATP6V1D (121153027): V-type H+-transporting ATPase subunit D [K02149]
- ATP6V1E1 (121152478): V-type H+-transporting ATPase subunit E [K02150]
- ATP6V1E2 (121165310): V-type H+-transporting ATPase subunit E [K02150]
- ATP6V1F (121170898): V-type H+-transporting ATPase subunit F [K02151]
- ATP6V1G3 (121159810): V-type H+-transporting ATPase subunit G [K02152]
- ATP6V1G2 (121161952): V-type H+-transporting ATPase subunit G [K02152]
- 121166807: V-type H+-transporting ATPase subunit G [K02152]
- ATP6V1G1 (121172450): V-type H+-transporting ATPase subunit G [K02152]
- ATP6V0E1 (121151085): V-type H+-transporting ATPase subunit e [K02153]
- ATP6V0E2 (121170930): V-type H+-transporting ATPase subunit e [K02153]
- TCIRG1 (121150315): (RefSeq) V-type proton ATPase 116 kDa subunit a3 isoform X1 [K02154]
- ATP6V0A2 (121160928): (RefSeq) V-type proton ATPase 116 kDa subunit a2 [K02154]
- 121166577: V-type proton ATPase 116 kDa subunit a1 isoform X1 [K02154]
- 121170445: V-type proton ATPase 116 kDa subunit a1 isoform X1 [K02154]
- ATP6V0A4 (121170750): (RefSeq) V-type proton ATPase 116 kDa subunit a isoform X1 [K02154]
- PRKCA (121162506): (RefSeq) protein kinase C alpha type isoform X1 [K02677; EC 2.7.11.13]
- ATP6V0B (121152322): V-type H+-transporting ATPase 21kDa proteolipid subunit [K03661]
- 121148223: V-type H+-transporting ATPase S1 subunit [K03662]
- ATP6AP1 (121152516): V-type H+-transporting ATPase S1 subunit [K03662]
- PRKACB (121161067): (RefSeq) cAMP-dependent protein kinase catalytic subunit beta isoform X1 [K04345; EC 2.7.11.11]
- PRKACA (121163359): (RefSeq) cAMP-dependent protein kinase catalytic subunit alpha isoform X1 [K04345; EC 2.7.11.11]
- 121169193: cAMP-dependent protein kinase catalytic subunit alpha-like [K04345; EC 2.7.11.11]
- GNAS (121161675): (RefSeq) guanine nucleotide-binding protein G(s) subunit alpha isoforms XLas isoform X1 [K04632]
- 121161676: neuroendocrine secretory protein 55-like [K04632]
- KCNQ1 (121150225): potassium voltage-gated channel KQT-like subfamily member 1 [K04926]
- CFTR (121170815): cystic fibrosis transmembrane conductance regulator [K05031; EC 5.6.1.6]
- ACTG1 (121162629): (RefSeq) actin, cytoplasmic 2 [K05692]
- ACTB (121162794): (RefSeq) actin, cytoplasmic 1 isoform X1 [K05692]
- PLCG2 (121157882): (RefSeq) 1-phosphatidylinositol 4,5-bisphosphate phosphodiesterase gamma-2 isoform X1 [K05859; EC 3.1.4.11]
- TJP2 (121155732): tight junction protein 2 [K06098]
- SEC61G (121145853): (RefSeq) protein transport protein Sec61 subunit gamma [K07342]
- 121148068: ADP-ribosylation factor 2 [K07937]
- ARF1 (121151823): (RefSeq) ADP-ribosylation factor 1 [K07937]
- 121152974: ADP-ribosylation factor 1-like [K07937]
- 121162332: ADP-ribosylation factor 2-like [K07937]
- 121168556: ADP-ribosylation factor 1 [K07937]
- ADCY3 (121164722): adenylate cyclase 3 [K08043; EC 4.6.1.1]
- ADCY9 (121151714): adenylate cyclase 9 [K08049; EC 4.6.1.1]
- 121167840: adenylate cyclase 9 [K08049; EC 4.6.1.1]
- SEC61B (121144688): (RefSeq) protein transport protein Sec61 subunit beta [K09481]
- 121166788: protein disulfide-isomerase A4 [K09582; EC 5.3.4.1]
- PDIA4 (121170838): (RefSeq) protein disulfide-isomerase A4 isoform X1 [K09582; EC 5.3.4.1]
- KDELR1 (121154843): (RefSeq) ER lumen protein-retaining receptor 1 [K10949]
- KDELR3 (121160351): (RefSeq) ER lumen protein-retaining receptor 3 [K10949]
- KDELR2 (121162777): (RefSeq) ER lumen protein-retaining receptor 2 isoform X1 [K10949]
- ERO1A (121148544): ERO1-like protein alpha [K10950; EC 1.8.4.-]
- SLC12A2 (121149690): solute carrier family 12 (sodium/potassium/chloride transporter), member 2 [K10951]
- SEC61A2 (121148138): (RefSeq) protein transport protein Sec61 subunit alpha isoform X1 [K10956]
- SEC61A1 (121166164): (RefSeq) protein transport protein Sec61 subunit alpha isoform X1 [K10956]

The pathway described above: Vibrio cholerae infection - Ochotona curzoniae (black-lipped pika)
KEGG pathway ocz05110
Class: Human Diseases > Infectious disease: bacterial

Cholera toxin (CTX) is one of the main virulence factors of Vibrio cholerae. Once secreted, CTX B-chain (CTXB) binds to ganglioside GM1 on the surface of the host's cells. After binding takes place, the entire CTX complex is carried from plasma membrane (PM) to endoplasmic reticulum (ER). In the ER, the A-chain (CTXA) is recognized by protein disulfide isomerase (PDI), unfolded, and delivered to the membrane where the membrane-associated ER-oxidase, Ero1, oxidizes PDI to release the CTXA into the protein-conducting channel, Sec61. CTXA is then retro-translocated to the cytosol and induces water and electrolyte secretion by increasing cAMP levels via adenylate cyclase (AC) to exert toxicity. Other than CTX, Vibrio cholerae generates several toxins that are perilous to eukaryotic cells. Zonula occludens toxin (ZOT) causes tight junction disruption through protein kinase C-dependent actin polymerization. RTX toxin (RtxA) causes actin depolymerization by covalently cross-linking actin monomers into dimers, trimers, and higher multimers. Vibrio cholerae cytolysin (VCC) is an important pore-forming toxin. The assembly of VCC anion channels in cells cause vacuolization and lysis.
